# miR-495-3p (seed AACAAAC)

Organism: Macaca mulatta
Source: TargetScanHuman 8.0
Method: default predictions from seed matches in 3' UTRs; a lower score predicts stronger repression; sites lie in this species' sequence aligned to the human 3' UTR, and genes are matched by the human symbol

Members: mml-miR-495-3p AAACAAACAUGGUGCACUUCUU

Cumulative weighted context++ score -0.4 or lower (5):
GAS1 POU3F1 PSMC6 RIMKLB SOX1

Score from -0.4 to -0.2 (57):
- AGPS (alkylglycerone phosphate synthase)
- TNFRSF1B (TNF receptor superfamily member 1B)
- PANK1 (pantothenate kinase 1)
- TMEM156 (transmembrane protein 156)
- BCKDK (branched chain keto acid dehydrogenase kinase)
- PCLAF (PCNA clamp associated factor)
- THBS2 (thrombospondin 2)
- ZNF503 (zinc finger protein 503)
- SNRPB2 (small nuclear ribonucleoprotein polypeptide B2)
- TESC (tescalcin)
- HSDL2 (hydroxysteroid dehydrogenase like 2)
- IL1A (interleukin 1 alpha)
- TSC22D3 (TSC22 domain family member 3)
- CMTM8 (CKLF like MARVEL transmembrane domain containing 8)
- DDIT4 (DNA damage inducible transcript 4)
- ACTC1 (actin alpha cardiac muscle 1)
- UBE2Z (ubiquitin conjugating enzyme E2 Z)
- SNRPF (small nuclear ribonucleoprotein polypeptide F)
- UAP1 (UDP-N-acetylglucosamine pyrophosphorylase 1)
- ITM2B (integral membrane protein 2B)
- ELOVL7 (ELOVL fatty acid elongase 7)
- TMED9 (transmembrane p24 trafficking protein 9)
- RP11-187E13.2
- C9orf170
- DIS3 (DIS3 homolog, exosome endoribonuclease and 3'-5' exoribonuclease)
- COX7A2L (cytochrome c oxidase subunit 7A2 like)
- HSPA5 (heat shock protein family A (Hsp70) member 5)
- CELF2 (CUGBP Elav-like family member 2)
- OGFRL1 (opioid growth factor receptor like 1)
- FEM1C (fem-1 homolog C)
- DDHD2 (DDHD domain containing 2)
- LHX2 (LIM homeobox 2)
- LARGE
- PIAS2 (protein inhibitor of activated STAT 2)
- PPP1CB (protein phosphatase 1 catalytic subunit beta)
- SMNDC1 (survival motor neuron domain containing 1)
- PRR7 (proline rich 7, synaptic)
- PSME3 (proteasome activator subunit 3)
- SMAD9 (SMAD family member 9)
- DPP8 (dipeptidyl peptidase 8)
- TMEM50B (transmembrane protein 50B)
- ZFAND5 (zinc finger AN1-type containing 5)
- ANKRD13C (ankyrin repeat domain 13C)
- HNRNPH2 (heterogeneous nuclear ribonucleoprotein H2)
- TCF4 (transcription factor 4)
- ANKRD7 (ankyrin repeat domain 7)
- BRWD3 (bromodomain and WD repeat domain containing 3)
- ST18 (ST18 C2H2C-type zinc finger transcription factor)
- S1PR3 (sphingosine-1-phosphate receptor 3)
- PAFAH1B2 (platelet activating factor acetylhydrolase 1b catalytic subunit 2)
- RASD2 (RASD family member 2)
- FAM187A (family with sequence similarity 187 member A)
- UBE2Q1 (ubiquitin conjugating enzyme E2 Q1)
- EPOP (elongin BC and polycomb repressive complex 2 associated protein)
- PLEKHH3 (pleckstrin homology, MyTH4 and FERM domain containing H3)
- NXPH2 (neurexophilin 2)
- GFI1 (growth factor independent 1 transcriptional repressor)

Score weaker than -0.2, or not scored (797):
A1CF, AAK1, AASS, ABCA2, ABHD2, ABTB3, AC007390.5, ACO1, ACSL6, ACTR10, ACTR1A, ACVR1B, ACVR2B, ADAT2, ADGRB3, ADRBK2, AEBP2, AGFG1, AGO4, AJAP1, AMOT, AMOTL2, ANAPC1, ANKRD33B, ANKRD40,
ANKS1A, ANP32B, ANXA11, AP1G1, AP3M1, AP4E1, APC, APPBP2, ARC, ARFGEF2, ARHGAP20, ARHGAP44, ARHGEF12, ARHGEF17, ARID5B, ARMCX3, ASB7, ASPNAT, ASXL3, ATP2B2, ATP6V1C1, ATP7A, ATP8A1, ATP8A2, ATRN,
B3GAT1, BARX2, BAZ2B, BCAP29, BCL2L1, BCLAF1, BDNF, BEND4, BHLHE41, BLTP3B, BMI1, BMP7, BRAF, BRD4, BRINP1, BRMS1L, BTBD9, BTF3L4, BTG1, BUB1, BZW1, C10orf128, C11orf30, C18orf25, C1orf21,
C1QTNF3, C2CD4C, C2ORF15, C4H6orf62, C6orf211, C7orf55-LUC7L2, CABCOCO1, CADM1, CALCOCO1, CALML4, CAMK1D, CAMK2G, CAND1, CAPN6, CAPZB, CBFA2T2, CBL, CBX2, CBX4, CBX5, CCAR1, CCDC149, CCDC30, CCDC88A, CCDC92,
CCNJL, CCNT2, CD164, CDC34, CDC37L1, CDC6, CDC73, CDCA2, CDCA7, CDH1, CDH2, CDK1, CDK6, CDYL2, CELF1, CELSR3, CEP43, CEP63, CEP85, CEP85L, CFAP298, CFAP44, CHD6, CHD7, CISD2,
CISD3, CKAP4, CLASP1, CLCN3, CLCN6, CLDN18, CLOCK, CLSTN2, CLYBL, CMC1, CMTR2, CNBP, CNIH1, CNKSR3, CNOT2, CNR1, CNTN2, COMMD3-BMI1, COPS7B, COQ7, CPNE2, CPNE4, CPSF6, CREBBP, CREBZF,
CRLS1, CRTAP, CSNK1A1, CTBP2, CTC-432M15.3, CTNND2, CXXC1, CYB5B, CYB5R4, CYLD, CYP26B1, CYTH1, CYTH3, DAB1, DACT1, DAG1, DBI, DCLRE1B, DCTN3, DDX3X, DEDD, DESI2, DGKG, DGKH, DHX40,
DICER1, DIDO1, DLGAP2, DMD, DNAJC14, DNAJC30, DNMT3A, DORIP1, DPP10, DRP2, DSC2, DSEL, DSTN, DSTYK, DUSP1, DYRK1A, DYRK2, DYRK3, E2F2, E2F3, EEA1, EFCAB14, EHF, EIF4E, EIF4E3,
EIF5A, EIF5A2, ELAVL1, ELAVL3, ELK4, EMC7, EMP2, ENAH, EPC2, EPHB2, ERBB4, ERO1A, ESCO1, ETS1, EXOC5, EZR, F11R, FAAP24, FADS1, FAM199X, FAM216A, FAM217B, FAM241A, FAM43A, FBXO11,
FBXO28, FBXO42, FBXO46, FGD6, FGF10, FGF7, FGFRL1, FKBP5, FLJ20373, FNBP1, FOSL2, FOXG1, FRA10AC1, FRMD4B, FRMPD4, FSBP, FTO, FUBP1, FXR1, FZD8, G3BP1, GAB1, GABBR2, GABPA, GABPB2,
GABRA1, GABRQ, GAD2, GALNT1, GALNT4, GATA6, GCC2, GDF11, GJA9, GLCCI1, GLIS2, GLIS3, GMFB, GMPS, GPD1, GPR158, GPR180, GPR3, GPR37L1, GRAMD4, GRIN2B, GRSF1, GSE1, GTF2B, GTPBP1,
GZF1, HCFC2, HECTD1, HGF, HIF1A, HIPK1, HMGB1, HMGCR, HMGCS1, HNRNPF, HNRNPU, HNRNPUL2, HOXB2, HOXC11, HOXC8, HOXC9, HP1BP3, HSP90AA1, HSPA13, HSPA4, HSPA4L, HSPBAP1, HTR2C, HYCC2, IGF1,
IGF2BP1, IL13RA1, IL5RA, ILF3, IMMT, IMPACT, INSIG1, INTU, IP6K3, IPCEF1, IREB2, IRF2BP2, IRF2BPL, IRS1, ISCA2, ITGB5, ITPRIP, IVD, JADE1, JADE2, JAG2, JDP2, JOSD1, KANSL1, KAT2B,
KCMF1, KCNJ6, KCNN3, KCNQ4, KCTD16, KDM2B, KDM4A, KDM4B, KDM5B, KIAA1239, KIAA1549L, KIAA1598, KIRREL1, KLF10, KLF13, KLF5, KLF7, KLHL11, KLHL15, KLHL38, KLHL5, KMT2D, KPNA2, KREMEN1, LCLAT1,
LDLRAD3, LDLRAD4, LHFPL2, LHX4, LHX6, LHX9, LLGL1, LLPH, LOC697670, LONRF3, LPCAT3, LRRC57, LRRK1, LRRTM3, LRTM2, LUC7L2, LUC7L3, MACROD2, MAFK, MAMDC4, MAML3, MANEA, MANSC1, MAOA, MAP3K2,
MAP7, MAPK10, MAPRE2, MARCHF7, MARCKS, MBTD1, MCF2L, MCMBP, MCOLN2, MED14, METAP2, METTL20, MFF, MFHAS1, MFI2, MGAT5, MIDN, MIEF1, MINAR1, MINDY2, MINK1, MIPOL1, MLLT1, MLYCD, MMGT1,
MOB1B, MOB3B, MPRIP, MSI1, MSX1, MTCL3, MTF2, MTMR12, MVB12B, MYCBP, MYLK, MYO9A, MYT1, NAB2, NACC2, NAP1L1, NCOA1, NCOA3, NDC1, NDST1, NEBL, NEGR1, NETO1, NETO2, NEXMIF,
NFAT5, NFIB, NFYB, NHLH2, NIPAL3, NKAP, NKAPD1, NKRF, NKX2-1, NKX6-1, NMNAT3, NMT2, NNMT, NOTCH1, NPAS3, NPFFR1, NPTXR, NR6A1, NRK, NRXN2, NRXN3, NSG2, NSUN3, NSUN5, NTNG1,
NUCKS1, NUFIP2, NUP155, NUP37, NYAP2, ONECUT1, ONECUT2, OSBPL8, OTUD4, OTUD7B, P3H1, P4HA2, PAK2, PAK3, PAPLN, PAQR9, PCDH1, PCDH10, PCDH8, PCGF5, PDCL, PDE3A, PDE3B, PDE7A, PDE8B,
PDLIM5, PEG3, PER2, PEX13, PGK1, PGR, PHF1, PHF19, PHF21A, PHF7, PHF8, PHOX2B, PI15, PIK3C3, PITPNM3, PLAGL2, PLCXD3, PLEKHG2, PLRG1, PLXNA2, PLXNA4, PNRC1, POC1B-GALNT4, POLR1C, PORCN,
POU2F1, POU3F2, PPARGC1B, PPP1R3B, PPP1R9A, PPP2CA, PPP2R2C, PPP6C, PRELID3B, PRICKLE1, PRICKLE2, PRKAA2, PRKAB1, PRKAR1A, PRKCA, PRKX, PRRC2A, PRUNE, PSMA5, PSMD2, PSMD5, PTAR1, PTCHD1, PTEN, PTK7,
PTPRA, PTPRF, PTPRG, PTPRJ, PXT1, PYGO1, QSER1, QSOX1, R3HDM2, RAB10, RAB11B, RAB2A, RAD18, RAD51L3-RFFL, RALBP1, RALGPS1, RAN, RAP1GAP2, RAPGEF1, RAPGEF6, RASA1, RASAL2, RAVER2, RBFOX2, RBM12,
RBM18, RBM20, RBM27, RBM28, RBM7, RBM8A, RBPMS2, RBX1, RCN2, RCOR1, REPS2, REV1, RFFL, RFX4, RGPD4, RGPD6, RGS17, RHBDL3, RHEB, RHOQ, RICTOR, RIMS4, RNF114, RNF138, RNF150,
RNF170, RNF8, ROBO1, ROCK1, RORB, RP11-315D16.2, RP11-766F14.2, RPGRIP1L, RPL36A-HNRNPH2, RPRD1A, RPS6KA3, RRAGD, RUNX3, RYBP, S1PR1, SALL4, SAMD4A, SAMD4B, SART3, SATB1, SCAMP4, SCD, SCN8A, SDC2, SDK1,
SEC16B, SEC23IP, SEC31B, SEL1L, SENP2, SENP5, SENP6, SEPTIN11, SESN3, SETD9, SGCE, SH2D2A, SH3PXD2A, SHANK2, SHH, SHISA6, SHISA9, SHMT2, SIK2, SIRAL2, SIX1, SKAP2, SKI, SKIDA1, SLAIN2,
SLC14A1, SLC16A10, SLC35A3, SLC35B4, SLC35F1, SLC37A1, SLC44A1, SLC7A14, SLC8A1, SLF1, SLF2, SLIT1, SLITRK4, SLU7, SMARCD1, SMIM14, SMIM7, SMOC1, SMTNL2, SMURF1, SMURF2, SNAP25, SNN, SNRPB, SNX29,
SNX9, SOX13, SOX5, SP1, SP2, SP3, SPARC, SPAST, SPICE1, SRSF1, SRSF10, SRSF5, SRSF6, SSR1, SSX2IP, ST8SIA2, STIMATE, STOX2, STRBP, STRN, STX7, SUPT16H, SUPT3H, SWT1, SYT11,
SYT6, SZRD1, TANC2, TBC1D30, TBX15, TCERG1, TECPR2, TENM1, TENM2, TEX261, TGFB2, THAP11, THOC1, THRB, THSD4, THSD7A, TIMP2, TIMP4, TM9SF2, TM9SF3, TMED2, TMEM127, TMEM132C, TMEM183A, TMEM43,
TMEM65, TMT1A, TNC, TNFAIP8, TNFRSF21, TNIK, TNPO3, TNRC18, TNRC6C, TPD52, TPD52L3, TPH1, TRAF7, TRAPPC10, TRERF1, TRPM3, TRPM7, TSC22D2, TSKU, TSPAN14, TTC21B, TTC4, TTLL4, TTPAL, TUBB,
TWF1, TXNRD1, U2SURP, UBA6, UBAP1, UBE2N, UBE4A, UBN1, UBN2, UHMK1, ULK2, UNC13C, UPF1, USP30, USP32, USP37, USP38, USP46, VAT1L, VCL, VEZF1, VGLL4, VIRMA, VPS13D, WASHC4,
WDR13, WDR59, WDTC1, WIPI2, WNK1, XIAP, XKR4, XPR1, XYLT1, YME1L1, YPEL2, YTHDC1, YTHDF3, ZBTB18, ZBTB20, ZBTB21, ZBTB37, ZBTB47, ZC3H15, ZCCHC14, ZCCHC8, ZFAND3, ZFAND4, ZFHX4, ZFP64,
ZFX, ZFYVE9, ZMYM3, ZNF148, ZNF207, ZNF236, ZNF280B, ZNF280C, ZNF281, ZNF292, ZNF317, ZNF319, ZNF366, ZNF507, ZNF516, ZNF518B, ZNF532, ZNF609, ZNF638, ZNF697, ZNF703, ZNF827
